Nitrate reduction (assimilation) in Actinomadura coerulea

Class: Nitrogen metabolism. Proteins placed by automatic annotation (unreviewed entries).

Member: assimilatory sulfite reductase (ferredoxin) (EC 1.8.7.1). Genes: BKA00_002042 (A0A7X0FWS1)
  hydrogen sulfide + 6 oxidized [2Fe-2S]-[ferredoxin] + 3 H2O = sulfite + 6 reduced [2Fe-2S]-[ferredoxin] + 7 H(+) [RHEA:23132]
